Nicotinate and nicotinamide metabolism - Fictibacillus phosphorivorans
KEGG pathway fpn00760
Organism: Fictibacillus phosphorivorans (Prokaryotes > Bacteria > Bacilli > Fictibacillus)
Projected from a reference pathway through KEGG orthologs, so not all of it need apply to this organism.
Class: Metabolism > Metabolism of cofactors and vitamins

NAD biosynthesis, aspartate => quinolinate => NAD (module M00115, complete in this genome)
1. L-Aspartate => Iminoaspartate. L-Aspartate + Oxygen <=> Iminoaspartate + Hydrogen peroxide (R00481, EC 1.4.3.16). Catalysed by L-aspartate oxidase: ABE65_014925.
2. Iminoaspartate => Quinolinate. Quinolinate + 2 H2O + Orthophosphate <=> Iminoaspartate + Glycerone phosphate (R04292, EC 2.5.1.72). Catalysed by quinolinate synthase: ABE65_014915.
3. Quinolinate => Nicotinate D-ribonucleotide. Nicotinate D-ribonucleotide + Diphosphate + CO2 <=> Quinolinate + 5-Phospho-alpha-D-ribose 1-diphosphate (R03348, EC 2.4.2.19). Catalysed by nicotinate-nucleotide pyrophosphorylase (carboxylating): ABE65_014920.
4. Nicotinate D-ribonucleotide <=> Deamino-NAD+. ATP + Nicotinate D-ribonucleotide <=> Diphosphate + Deamino-NAD+ (R03005, EC 2.7.7.18). Catalysed by nicotinate-nucleotide adenylyltransferase: ABE65_004685, ABE65_014550.
5. Deamino-NAD+ => NAD+. ATP + Deamino-NAD+ + Ammonia <=> AMP + Diphosphate + NAD+ (R00189, EC 6.3.1.5). Catalysed by NAD+ synthase: ABE65_009585.

Further reactions
Succinate semialdehyde => Succinate. Succinate semialdehyde + NAD+ + H2O <=> Succinate + NADH + H+ (R00713, EC 1.2.1.16). Catalysed by succinate-semialdehyde dehydrogenase / glutarate-semialdehyde dehydrogenase: gabD (ABE65_007180).
Succinate semialdehyde => Succinate. Succinate semialdehyde + NADP+ + H2O <=> Succinate + NADPH + H+ (R00714, EC 1.2.1.16, 1.2.1.79). Catalysed by succinate-semialdehyde dehydrogenase / glutarate-semialdehyde dehydrogenase: gabD.
Nicotinate D-ribonucleotide <=> Nicotinate. Nicotinate D-ribonucleotide + Diphosphate + ADP + Orthophosphate <=> Nicotinate + 5-Phospho-alpha-D-ribose 1-diphosphate + ATP + H2O + H+ (R01724, EC 6.3.4.21). Catalysed by nicotinate phosphoribosyltransferase: ABE65_002935, ABE65_004680, ABE65_015790.
Nicotinate D-ribonucleotide => Nicotinate D-ribonucleoside. Nicotinate D-ribonucleotide + H2O <=> Nicotinate D-ribonucleoside + Orthophosphate (R03346, EC 3.1.3.5). Catalysed by 5'-nucleotidase / UDP-sugar diphosphatase: ABE65_020475.
Nicotinate D-ribonucleoside <=> Nicotinate. Nicotinate D-ribonucleoside + Orthophosphate <=> Nicotinate + alpha-D-Ribose 1-phosphate + H+ (R02295, EC 2.4.2.1). Catalysed by purine-nucleoside phosphorylase: ABE65_013460; purine-nucleoside phosphorylase: ABE65_018870.
Nicotinamide D-ribonucleotide <=> NAD+. ATP + Nicotinamide D-ribonucleotide <=> Diphosphate + NAD+ (R00137, EC 2.7.7.18). Catalysed by nicotinate-nucleotide adenylyltransferase: ABE65_004685, ABE65_014550.
NAD+ => NADP+. ATP + NAD+ <=> ADP + NADP+ (R00104, EC 2.7.1.23). Catalysed by NAD+ kinase: ppnK (ABE65_007575), ppnK (ABE65_015645).
Nicotinamide D-ribonucleotide => Nicotinamide-beta-riboside. Nicotinamide D-ribonucleotide + H2O <=> Nicotinamide-beta-riboside + Orthophosphate (R02323, EC 3.1.3.5). Catalysed by 5'-nucleotidase / UDP-sugar diphosphatase: ABE65_020475.
Nicotinamide-beta-riboside <=> Nicotinamide. Nicotinamide-beta-riboside + Orthophosphate <=> Nicotinamide + alpha-D-Ribose 1-phosphate (R02294, EC 2.4.2.1). Catalysed by purine-nucleoside phosphorylase: ABE65_013460; purine-nucleoside phosphorylase: ABE65_018870.

Modules complete in this genome
NAD biosynthesis, aspartate => quinolinate => NAD (M00115)
